One subsystem of AGORA2 Halomonas campaniensis LS21, a genome-scale metabolic model of Halomonas campaniensis LS21, version 2.01: 181 reactions and 24 genes (part 2 of 2).
Reactions are grouped by the subsystem they have in other AGORA2 strains.

93. anteisoheptadecanoyl-phosphatidylserine decarboxylase, EC 4.1.1.65
   H+ + Phosphatidylserine (14-methyl-hexadecanoyl, anteiso-C17) => CO2 + Phosphatidylethanolamine (14-methyl-hexadecanoyl, anteiso-C17)  (cytoplasm)
   Genes: FF32_RS17395
   MetaNetX MNXR28690

94. isotetradecanoyl-glycerol-3-phosphate O-acyltransferase, EC 2.3.1.15
   Glycerol 3-phosphate + H+ + fa1coa,Iso-C14:0 CoA Isotetradecanoyl-CoA => 1-isotetradecanoyl-sn-glycerol 3-phosphate (12-methyl-tridecanoyl, iso-C14) + CoA  (cytoplasm)
   Genes: FF32_RS01475 and FF32_RS16825
   MetaNetX MNXR28664

95. isotetradecanoyl-1-acylglycerol-3-phosphate O-acyltransferase, EC 2.3.1.51
   1-isotetradecanoyl-sn-glycerol 3-phosphate (12-methyl-tridecanoyl, iso-C14) + fa1coa,Iso-C14:0 CoA Isotetradecanoyl-CoA => CoA + H+ + 1,2-diisotetradecanoyl-sn-glycerol 3-phosphate (12-methyl-tridecanoyl, iso-C14)  (cytoplasm)
   Genes: FF32_RS06790
   MetaNetX MNXR28673

96. isotetradecanoyl-phosphatidate cytidylyltransferase, EC 2.7.7.41
   CTP + H+ + 1,2-diisotetradecanoyl-sn-glycerol 3-phosphate (12-methyl-tridecanoyl, iso-C14) => CDP-1,2-diisotetradecanoylglycerol (12-methyl-tridecanoyl, iso-C14) + Diphosphate  (cytoplasm)
   Genes: FF32_RS08600
   MetaNetX MNXR80503

97. isotetradecanoyl-CDPdiacylglycerolsn-glycerol-3-phosphate 3-phosphatidyltransferase, EC 2.7.8.5
   CDP-1,2-diisotetradecanoylglycerol (12-methyl-tridecanoyl, iso-C14) + Glycerol 3-phosphate => CMP + H+ + Phosphatidylglycerophosphate (12-methyltridecanoyl, iso-C14)  (cytoplasm)
   Genes: FF32_RS11840
   MetaNetX MNXR28718

98. isotetradecanoyl-Phosphatidylglycerophosphate phosphohydrolase, EC 3.1.3.27
   H2O + Phosphatidylglycerophosphate (12-methyltridecanoyl, iso-C14) => Phosphatidylglycerol (12-methyltridecanoyl, iso-C14) + phosphate  (cytoplasm)
   Genes: FF32_RS18240 or FF32_RS01090
   MetaNetX MNXR28724

99. isotetradecanoyl-CDPdiacylglycerol-serine O-phosphatidyltransferase, EC 2.7.8.8
   CDP-1,2-diisotetradecanoylglycerol (12-methyl-tridecanoyl, iso-C14) + L-serine => CMP + H+ + Phosphatidylserine (12-methyl-tridecanoyl, iso-C14)  (cytoplasm)
   Genes: FF32_RS02930
   MetaNetX MNXR28685

100. isotetradecanoyl-phosphatidylserine decarboxylase, EC 4.1.1.65
   H+ + Phosphatidylserine (12-methyl-tridecanoyl, iso-C14) => CO2 + Phosphatidylethanolamine (12-methyl-tridecanoyl, iso-C14)  (cytoplasm)
   Genes: FF32_RS17395
   MetaNetX MNXR28691

101. isopentadecanoyl-glycerol-3-phosphate O-acyltransferase, EC 2.3.1.15
   Glycerol 3-phosphate + H+ + fa3coa,Iso-C15:0 CoA Isopentadecanoyl-CoA => 1-isopentadecanoyl-sn-glycerol 3-phosphate (13-methyl-tetradecanoyl, iso-C15) + CoA  (cytoplasm)
   Genes: FF32_RS01475 and FF32_RS16825
   MetaNetX MNXR28665

102. isopentadecanoyl-1-acylglycerol-3-phosphate O-acyltransferase, EC 2.3.1.51
   1-isopentadecanoyl-sn-glycerol 3-phosphate (13-methyl-tetradecanoyl, iso-C15) + fa3coa,Iso-C15:0 CoA Isopentadecanoyl-CoA => CoA + H+ + 1,2-diisopentadecanoyl-sn-glycerol 3-phosphate (13-methyl-tetradecanoyl, iso-C15)  (cytoplasm)
   Genes: FF32_RS06790
   MetaNetX MNXR28674

103. isopentadecanoyl-phosphatidate cytidylyltransferase, EC 2.7.7.41
   CTP + H+ + 1,2-diisopentadecanoyl-sn-glycerol 3-phosphate (13-methyl-tetradecanoyl, iso-C15) => CDP-1,2-diisopentadecanoylglycerol (13-methyl-tetradecanoyl, iso-C15) + Diphosphate  (cytoplasm)
   Genes: FF32_RS08600
   MetaNetX MNXR80504

104. isopentadecanoyl-CDPdiacylglycerolsn-glycerol-3-phosphate 3-phosphatidyltransferase, EC 2.7.8.5
   CDP-1,2-diisopentadecanoylglycerol (13-methyl-tetradecanoyl, iso-C15) + Glycerol 3-phosphate => CMP + H+ + Phosphatidylglycerophosphate (13-methyltetradecanoyl, iso-C15)  (cytoplasm)
   Genes: FF32_RS11840
   MetaNetX MNXR28719

105. isopentadecanoyl-Phosphatidylglycerophosphate phosphohydrolase, EC 3.1.3.27
   H2O + Phosphatidylglycerophosphate (13-methyltetradecanoyl, iso-C15) => Phosphatidylglycerol (13-methyltetradecanoyl, iso-C15) + phosphate  (cytoplasm)
   Genes: FF32_RS18240 or FF32_RS01090
   MetaNetX MNXR28725

106. isopentadecanoyl-CDPdiacylglycerol-serine O-phosphatidyltransferase, EC 2.7.8.8
   CDP-1,2-diisopentadecanoylglycerol (13-methyl-tetradecanoyl, iso-C15) + L-serine => CMP + H+ + Phosphatidylserine (13-methyl-tetradecanoyl, iso-C15)  (cytoplasm)
   Genes: FF32_RS02930
   MetaNetX MNXR28686

107. isopentadecanoyl-phosphatidylserine decarboxylase, EC 4.1.1.65
   H+ + Phosphatidylserine (13-methyl-tetradecanoyl, iso-C15) => CO2 + Phosphatidylethanolamine (13-methyl-tetradecanoyl, iso-C15)  (cytoplasm)
   Genes: FF32_RS17395
   MetaNetX MNXR28692

108. isohexadecanoyl-glycerol-3-phosphate O-acyltransferase, EC 2.3.1.15
   Glycerol 3-phosphate + H+ + fa6coa,Iso-C16:0 CoA Isohexadecanoyl-CoA => 1-isohexadecanoyl-sn-glycerol 3-phosphate (14-methyl-pentadecanoyl, iso-C16) + CoA  (cytoplasm)
   Genes: FF32_RS01475 and FF32_RS16825
   MetaNetX MNXR28667

109. isohexadecanoyl-1-acylglycerol-3-phosphate O-acyltransferase, EC 2.3.1.51
   1-isohexadecanoyl-sn-glycerol 3-phosphate (14-methyl-pentadecanoyl, iso-C16) + fa6coa,Iso-C16:0 CoA Isohexadecanoyl-CoA => CoA + H+ + 1,2-diisohexadecanoyl-sn-glycerol 3-phosphate (14-methyl-pentadecanoyl, iso-C16)  (cytoplasm)
   Genes: FF32_RS06790
   MetaNetX MNXR28676

110. isohexadecanoyl-phosphatidate cytidylyltransferase, EC 2.7.7.41
   CTP + H+ + 1,2-diisohexadecanoyl-sn-glycerol 3-phosphate (14-methyl-pentadecanoyl, iso-C16) => CDP-1,2-diisohexadecanoylglycerol (14-methyl-pentadecanoyl, iso-C16) + Diphosphate  (cytoplasm)
   Genes: FF32_RS08600
   MetaNetX MNXR80506

111. isohexadecanoyl-CDPdiacylglycerolsn-glycerol-3-phosphate 3-phosphatidyltransferase, EC 2.7.8.5
   CDP-1,2-diisohexadecanoylglycerol (14-methyl-pentadecanoyl, iso-C16) + Glycerol 3-phosphate => CMP + H+ + Phosphatidylglycerophosphate (14-methylpentadecanoyl, iso-C16)  (cytoplasm)
   Genes: FF32_RS11840
   MetaNetX MNXR28721

112. isohexadecanoyl-Phosphatidylglycerophosphate phosphohydrolase, EC 3.1.3.27
   H2O + Phosphatidylglycerophosphate (14-methylpentadecanoyl, iso-C16) => Phosphatidylglycerol (14-methylpentadecanoyl, iso-C16) + phosphate  (cytoplasm)
   Genes: FF32_RS01090 or FF32_RS18240
   MetaNetX MNXR28727

113. isohexadecanoyl-CDPdiacylglycerol-serine O-phosphatidyltransferase, EC 2.7.8.8
   CDP-1,2-diisohexadecanoylglycerol (14-methyl-pentadecanoyl, iso-C16) + L-serine => CMP + H+ + Phosphatidylserine (14-methyl-pentadecanoyl, iso-C16)  (cytoplasm)
   Genes: FF32_RS02930
   MetaNetX MNXR28688

114. isohexadecanoyl-phosphatidylserine decarboxylase, EC 4.1.1.65
   H+ + Phosphatidylserine (14-methyl-pentadecanoyl, iso-C16) => CO2 + Phosphatidylethanolamine (14-methyl-pentadecanoyl, iso-C16)  (cytoplasm)
   Genes: FF32_RS17395
   MetaNetX MNXR28694

115. isoheptadecanoyl-glycerol-3-phosphate O-acyltransferase, EC 2.3.1.15
   Glycerol 3-phosphate + fa11coa, Iso-C17:0 CoA Isoheptadecanoyl-CoA => 1-isoheptadecanoyl-sn-glycerol 3-phosphate (15-methyl-hexadecanoyl, iso-C17) + CoA  (cytoplasm)
   Genes: FF32_RS01475 and FF32_RS16825
   MetaNetX MNXR28662

116. isoheptadecanoyl-1-acylglycerol-3-phosphate O-acyltransferase, EC 2.3.1.51
   1-isoheptadecanoyl-sn-glycerol 3-phosphate (15-methyl-hexadecanoyl, iso-C17) + fa11coa, Iso-C17:0 CoA Isoheptadecanoyl-CoA => CoA + 1,2-diisoheptadecanoyl-sn-glycerol 3-phosphate (15-methyl-hexadecanoyl, iso-C17)  (cytoplasm)
   Genes: FF32_RS06790
   MetaNetX MNXR28672

117. isoheptadecanoyl-phosphatidate cytidylyltransferase, EC 2.7.7.41
   CTP + H+ + 1,2-diisoheptadecanoyl-sn-glycerol 3-phosphate (15-methyl-hexadecanoyl, iso-C17) => CDP-1,2-diisoheptadecanoylglycerol (15-methyl-hexadecanoyl, iso-C17) + Diphosphate  (cytoplasm)
   Genes: FF32_RS08600
   MetaNetX MNXR80501

118. isoheptadecanoyl-CDPdiacylglycerolsn-glycerol-3-phosphate 3-phosphatidyltransferase, EC 2.7.8.5
   CDP-1,2-diisoheptadecanoylglycerol (15-methyl-hexadecanoyl, iso-C17) + Glycerol 3-phosphate => CMP + H+ + Phosphatidylglycerophosphate (15-methyl-hexadecanoyl, iso-C17)  (cytoplasm)
   Genes: FF32_RS11840
   MetaNetX MNXR28716

119. isoheptadecanoyl-Phosphatidylglycerophosphate phosphohydrolase, EC 3.1.3.27
   H2O + Phosphatidylglycerophosphate (15-methyl-hexadecanoyl, iso-C17) => Phosphatidylglycerol (15-methyl-hexadecanoyl, iso-C17) + phosphate  (cytoplasm)
   Genes: FF32_RS18240 or FF32_RS01090
   MetaNetX MNXR28722

120. isoheptadecanoyl-CDPdiacylglycerol-serine O-phosphatidyltransferase, EC 2.7.8.8
   CDP-1,2-diisoheptadecanoylglycerol (15-methyl-hexadecanoyl, iso-C17) + L-serine => CMP + H+ + Phosphatidylserine (15-methyl-hexadecanoyl, iso-C17)  (cytoplasm)
   Genes: FF32_RS02930
   MetaNetX MNXR28683

121. isoheptadecanoyl-phosphatidylserine decarboxylase, EC 4.1.1.65
   H+ + Phosphatidylserine (15-methyl-hexadecanoyl, iso-C17) => CO2 + Phosphatidylethanolamine (15-methyl-hexadecanoyl, iso-C17)  (cytoplasm)
   Genes: FF32_RS17395
   MetaNetX MNXR28689

122. glycerol-3-phosphate cytidylyltransferase, EC 2.7.7.39
   CTP + Glycerol 3-phosphate + H+ => CDPglycerol + Diphosphate  (cytoplasm)
   Genes: FF32_RS15895
   MetaNetX MNXR99874

123. Glycerol-3-Phosphate Dehydrogenase (NAD), EC 1.1.1.94
   Glycerol 3-phosphate + NAD+ <=> Dihydroxyacetone phosphate + H+ + NADH  (cytoplasm)
   Genes: FF32_RS17265
   MetaNetX MNXR2438

124. glycerol-3-phosphate dehydrogenase (NADP), EC 1.1.1.94
   Glycerol 3-phosphate + NADP+ => Dihydroxyacetone phosphate + H+ + NADPH  (cytoplasm)
   Genes: FF32_RS17265
   Rhea 11099; KEGG R00844; MetaNetX MNXR99877

125. glycerol-3-phosphate dehydrogenase (ubiquinone-8), EC 1.1.99.5
   Glycerol 3-phosphate + Ubiquinone-8 => Dihydroxyacetone phosphate + Ubiquinol-8  (cytoplasm)
   Genes: FF32_RS16165
   MetaNetX MNXR69074

126. glycerol-3-phosphate dehydrogenase (menaquinone-8), EC 1.1.99.5
   Glycerol 3-phosphate + Menaquinone 8 => Dihydroxyacetone phosphate + Menaquinol 8  (cytoplasm)
   Genes: FF32_RS16165
   MetaNetX MNXR26706

127. glycerol-3-phosphate dehydrogenase (demethylmenaquinone-8), EC 1.1.99.5
   2-Demethylmenaquinone 8 + Glycerol 3-phosphate => 2-Demethylmenaquinol 8 + Dihydroxyacetone phosphate  (cytoplasm)
   Genes: FF32_RS16165
   MetaNetX MNXR69075

128. glycerol 3 phosphate dehydrogenase FAD irreversible
   FAD + Glycerol 3-phosphate => Dihydroxyacetone phosphate + FADH2  (cytoplasm)
   Genes: FF32_RS16165

129. Phosphatidylserine syntase (n-C14:0), EC 2.7.8.8
   CDP-1,2-ditetradecanoylglycerol + L-serine => CMP + H+ + phosphatidylserine (ditetradecanoyl, n-C14:0)  (cytoplasm)
   Genes: FF32_RS02930
   MetaNetX MNXR69813

130. Phosphatidylserine decarboxylase (n-C14:0), EC 4.1.1.65
   H+ + phosphatidylserine (ditetradecanoyl, n-C14:0) => CO2 + phosphatidylethanolamine (ditetradecanoyl, n-C14:0)  (cytoplasm)
   Genes: FF32_RS17395
   MetaNetX MNXR69802

131. diacylglycerol kinase (n-C12:0), EC 2.7.1.107
   1,2-Diacyl-sn-glycerol (didodecanoyl, n-C12:0) + ATP => ADP + H+ + 1,2-didodecanoyl-sn-glycerol 3-phosphate  (cytoplasm)
   Genes: FF32_RS10805 or FF32_RS02620
   MetaNetX MNXR94179

132. diacylglycerol kinase (n-C14:0), EC 2.7.1.107
   1,2-Diacyl-sn-glycerol (ditetradecanoyl, n-C14:0) + ATP => ADP + H+ + 1,2-ditetradecanoyl-sn-glycerol 3-phosphate  (cytoplasm)
   Genes: FF32_RS10805 or FF32_RS02620
   MetaNetX MNXR94180

133. diacylglycerol kinase (n-C14:1), EC 2.7.1.107
   1,2-Diacyl-sn-glycerol (ditetradec-7-enoyl, n-C14:1) + ATP => ADP + H+ + 1,2-ditetradec-7-enoyl-sn-glycerol 3-phosphate  (cytoplasm)
   Genes: FF32_RS02620 or FF32_RS10805
   MetaNetX MNXR94181

134. diacylglycerol kinase (n-C16:0), EC 2.7.1.107
   1,2-Diacyl-sn-glycerol (dihexadecanoyl, n-C16:0) + ATP => ADP + H+ + 1,2-dihexadecanoyl-sn-glycerol 3-phosphate  (cytoplasm)
   Genes: FF32_RS10805 or FF32_RS02620
   MetaNetX MNXR82117

135. diacylglycerol kinase (n-C16:1), EC 2.7.1.107
   1,2-Diacyl-sn-glycerol (dihexadec-9-enoyl, n-C16:1) + ATP => ADP + H+ + 1,2-dihexadec-9-enoyl-sn-glycerol 3-phosphate  (cytoplasm)
   Genes: FF32_RS10805 or FF32_RS02620
   MetaNetX MNXR94182

136. diacylglycerol kinase (n-C18:0), EC 2.7.1.107
   1,2-Diacyl-sn-glycerol (dioctadecanoyl, n-C18:0) + ATP => ADP + H+ + 1,2-dioctadecanoyl-sn-glycerol 3-phosphate  (cytoplasm)
   Genes: FF32_RS02620 or FF32_RS10805
   MetaNetX MNXR94183

137. diacylglycerol kinase (n-C18:1), EC 2.7.1.107
   1,2-Diacyl-sn-glycerol (dioctadec-11-enoyl, n-C18:1) + ATP => ADP + H+ + 1,2-dioctadec-11-enoyl-sn-glycerol 3-phosphate  (cytoplasm)
   Genes: FF32_RS10805 or FF32_RS02620
   MetaNetX MNXR94184

138. Glycerophosphodiester Phosphodiesterase (Glycerophosphocholine), EC 3.1.4.2, 3.1.4.46
   sn-Glycero-3-phosphocholine + H2O => Choline + Glycerol 3-phosphate + H+  (cytoplasm)
   Genes: FF32_RS05285 or FF32_RS13880 or FF32_RS16190 or FF32_RS00685
   Rhea 16064; KEGG R01030; MetaNetX MNXR100410

139. anteisoheptadecanoyl-Diacylglycerol kinase, EC 2.7.1.107
   1,2-Dianteisoheptadecanoyl-sn-glycerol + ATP => ADP + H+ + 1,2-dianteisoheptadecanoyl-sn-glycerol 3-phosphate (14-methyl-hexadecanoyl, anteiso-C17)  (cytoplasm)
   Genes: FF32_RS02620 or FF32_RS10805
   MetaNetX MNXR28711

140. anteisopentadecanoyl-Diacylglycerol kinase, EC 2.7.1.107
   1,2-Dianteisopentadecanoyl-sn-glycerol + ATP => ADP + H+ + 1,2-dianteisopentadecanoyl-sn-glycerol 3-phosphate (12-methyl-tetradecanoyl, anteiso-C15)  (cytoplasm)
   Genes: FF32_RS10805 or FF32_RS02620
   MetaNetX MNXR28714

141. isoheptadecanoyl-Diacylglycerol kinase, EC 2.7.1.107
   1,2-Diisoheptadecanoyl-sn-glycerol + ATP => ADP + H+ + 1,2-diisoheptadecanoyl-sn-glycerol 3-phosphate (15-methyl-hexadecanoyl, iso-C17)  (cytoplasm)
   Genes: FF32_RS10805 or FF32_RS02620
   MetaNetX MNXR28710

142. isohexadecanoyl-Diacylglycerol kinase, EC 2.7.1.107
   1,2-Diisohexadecanoyl-sn-glycerol + ATP => ADP + H+ + 1,2-diisohexadecanoyl-sn-glycerol 3-phosphate (14-methyl-pentadecanoyl, iso-C16)  (cytoplasm)
   Genes: FF32_RS02620 or FF32_RS10805
   MetaNetX MNXR28715

143. isopentadecanoyl-Diacylglycerol kinase, EC 2.7.1.107
   1,2-Diisopentadecanoyl-sn-glycerol + ATP => ADP + H+ + 1,2-diisopentadecanoyl-sn-glycerol 3-phosphate (13-methyl-tetradecanoyl, iso-C15)  (cytoplasm)
   Genes: FF32_RS10805 or FF32_RS02620
   MetaNetX MNXR28713

144. isotetradecanoyl-Diacylglycerol kinase, EC 2.7.1.107
   1,2-Diisotetradecanoyl-sn-glycerol + ATP => ADP + H+ + 1,2-diisotetradecanoyl-sn-glycerol 3-phosphate (12-methyl-tridecanoyl, iso-C14)  (cytoplasm)
   Genes: FF32_RS02620 or FF32_RS10805
   MetaNetX MNXR28712

145. Lysophospholipase L1 (2-acylglycerophosphoethanolamine, n-C12:0), EC 3.1.1.5
   1-Acyl-sn-glycero-3-phosphoethanolamine (n-C12:0) + H2O => laurate + sn-Glycero-3-phosphoethanolamine + H+  (cytoplasm)
   Genes: FF32_RS05290
   MetaNetX MNXR94194

146. Glycerophosphodiester phosphodiesterase (Glycerophosphoethanolamine), EC 3.1.4.46
   sn-Glycero-3-phosphoethanolamine + H2O => Ethanolamine + Glycerol 3-phosphate + H+  (cytoplasm)
   Genes: FF32_RS16190 or FF32_RS00685 or FF32_RS13880 or FF32_RS05285
   MetaNetX MNXR2803

147. Lysophospholipase L1 (2-acylglycerophosphoethanolamine, n-C14:0), EC 3.1.1.5
   1-Acyl-sn-glycero-3-phosphoethanolamine (n-C14:0) + H2O => sn-Glycero-3-phosphoethanolamine + H+ + tetradecanoate (n-C14:0)  (cytoplasm)
   Genes: FF32_RS05290
   MetaNetX MNXR3277

148. Lysophospholipase L1 (2-acylglycerophosphoethanolamine, n-C14:1), EC 3.1.1.5
   1-Acyl-sn-glycero-3-phosphoethanolamine (n-C14:1) + H2O => sn-Glycero-3-phosphoethanolamine + H+ + tetradecenoate (n-C14:1)  (cytoplasm)
   Genes: FF32_RS05290
   MetaNetX MNXR94195

149. Lysophospholipase L1 (2-acylglycerophosphoethanolamine, n-C16:0), EC 3.1.1.5
   1-Acyl-sn-glycero-3-phosphoethanolamine (n-C16:0) + H2O => sn-Glycero-3-phosphoethanolamine + H+ + Hexadecanoate (n-C16:0)  (cytoplasm)
   Genes: FF32_RS05290
   MetaNetX MNXR3279

150. Lysophospholipase L1 (2-acylglycerophosphoethanolamine, n-C16:1), EC 3.1.1.5
   1-Acyl-sn-glycero-3-phosphoethanolamine (n-C16:1) + H2O => sn-Glycero-3-phosphoethanolamine + H+ + Hexadecenoate (n-C16:1)  (cytoplasm)
   Genes: FF32_RS05290
   MetaNetX MNXR94196

151. Lysophospholipase L1 (2-acylglycerophosphoethanolamine, n-C18:0), EC 3.1.1.5
   1-Acyl-sn-glycero-3-phosphoethanolamine (n-C18:0) + H2O => sn-Glycero-3-phosphoethanolamine + H+ + octadecanoate (n-C18:0)  (cytoplasm)
   Genes: FF32_RS05290
   MetaNetX MNXR80382

152. Lysophospholipase L1 (2-acylglycerophosphoethanolamine, n-C18:1), EC 3.1.1.5
   1-Acyl-sn-glycero-3-phosphoethanolamine (n-C18:1) + H2O => sn-Glycero-3-phosphoethanolamine + H+ + octadecenoate (n-C18:1)  (cytoplasm)
   Genes: FF32_RS05290
   MetaNetX MNXR80383

153. Lysophospholipase L1 (2-acylglycerophosphoglycerol, n-C12:0), EC 3.1.1.5
   1-Acyl-sn-glycero-3-phosphoglycerol (n-C12:0) + H2O => laurate + Glycerophosphoglycerol + H+  (cytoplasm)
   Genes: FF32_RS05290
   MetaNetX MNXR94197

154. Glycerophosphodiester phosphodiesterase (Glycerophosphoglycerol), EC 3.1.4.46
   Glycerophosphoglycerol + H2O => Glycerol 3-phosphate + Glycerol + H+  (cytoplasm)
   Genes: FF32_RS05285 or FF32_RS00685 or FF32_RS16190 or FF32_RS13880
   MetaNetX MNXR69183

155. Lysophospholipase L1 (2-acylglycerophosphoglycerol, n-C14:0), EC 3.1.1.5
   1-Acyl-sn-glycero-3-phosphoglycerol (n-C14:0) + H2O => Glycerophosphoglycerol + H+ + tetradecanoate (n-C14:0)  (cytoplasm)
   Genes: FF32_RS05290
   MetaNetX MNXR94198

156. Lysophospholipase L1 (2-acylglycerophosphoglycerol, n-C14:1), EC 3.1.1.5
   1-Acyl-sn-glycero-3-phosphoglycerol (n-C14:1) + H2O => Glycerophosphoglycerol + H+ + tetradecenoate (n-C14:1)  (cytoplasm)
   Genes: FF32_RS05290
   MetaNetX MNXR94199

157. Lysophospholipase L1 (2-acylglycerophosphoglycerol, n-C16:0), EC 3.1.1.5
   1-Acyl-sn-glycero-3-phosphoglycerol (n-C16:0) + H2O => Glycerophosphoglycerol + H+ + Hexadecanoate (n-C16:0)  (cytoplasm)
   Genes: FF32_RS05290
   MetaNetX MNXR94200

158. Lysophospholipase L1 (2-acylglycerophosphoglycerol, n-C16:1), EC 3.1.1.5
   1-Acyl-sn-glycero-3-phosphoglycerol (n-C16:1) + H2O => Glycerophosphoglycerol + H+ + Hexadecenoate (n-C16:1)  (cytoplasm)
   Genes: FF32_RS05290
   MetaNetX MNXR94201

159. Lysophospholipase L1 (2-acylglycerophosphoglycerol, n-C18:0), EC 3.1.1.5
   1-Acyl-sn-glycero-3-phosphoglycerol (n-C18:0) + H2O => Glycerophosphoglycerol + H+ + octadecanoate (n-C18:0)  (cytoplasm)
   Genes: FF32_RS05290
   MetaNetX MNXR94202

160. Lysophospholipase L1 (2-acylglycerophosphoglycerol, n-C18:1), EC 3.1.1.5
   1-Acyl-sn-glycero-3-phosphoglycerol (n-C18:1) + H2O => Glycerophosphoglycerol + H+ + octadecenoate (n-C18:1)  (cytoplasm)
   Genes: FF32_RS05290
   MetaNetX MNXR69346

161. Lysophospholipase L2 (2-acylglycerophosphotidate, n-C12:0), EC 3.1.1.5
   2-dodecanoyl-sn-glycerol 3-phosphate + H2O => laurate + Glycerol 3-phosphate + 2 H+  (cytoplasm)
   Genes: FF32_RS05290
   MetaNetX MNXR69347

162. Lysophospholipase L2 (2-acylglycerophosphotidate, n-C14:0), EC 3.1.1.5
   2-tetradecanoyl-sn-glycerol 3-phosphate + H2O => Glycerol 3-phosphate + 2 H+ + tetradecanoate (n-C14:0)  (cytoplasm)
   Genes: FF32_RS05290
   MetaNetX MNXR69348

163. Lysophospholipase L2 (2-acylglycerophosphotidate, n-C14:1), EC 3.1.1.5
   2-tetradec-7-enoyl-sn-glycerol 3-phosphate + H2O => Glycerol 3-phosphate + 2 H+ + tetradecenoate (n-C14:1)  (cytoplasm)
   Genes: FF32_RS05290
   MetaNetX MNXR69349

164. Lysophospholipase L2 (2-acylglycerophosphotidate, n-C16:0), EC 3.1.1.5
   2-hexadecanoyl-sn-glycerol 3-phosphate + H2O => Glycerol 3-phosphate + 2 H+ + Hexadecanoate (n-C16:0)  (cytoplasm)
   Genes: FF32_RS05290
   MetaNetX MNXR83224

165. Lysophospholipase L2 (2-acylglycerophosphotidate, n-C16:1), EC 3.1.1.5
   2-hexadec-9-enoyl-sn-glycerol 3-phosphate + H2O => Glycerol 3-phosphate + 2 H+ + Hexadecenoate (n-C16:1)  (cytoplasm)
   Genes: FF32_RS05290
   MetaNetX MNXR80385

166. Lysophospholipase L2 (2-acylglycerophosphotidate, n-C18:0), EC 3.1.1.5
   2-octadecanoyl-sn-glycerol 3-phosphate + H2O => Glycerol 3-phosphate + 2 H+ + octadecanoate (n-C18:0)  (cytoplasm)
   Genes: FF32_RS05290
   MetaNetX MNXR83225

167. Lysophospholipase L2 (2-acylglycerophosphotidate, n-C18:1), EC 3.1.1.5
   2-octadec-11-enoyl-sn-glycerol 3-phosphate + H2O => Glycerol 3-phosphate + 2 H+ + octadecenoate (n-C18:1)  (cytoplasm)
   Genes: FF32_RS05290
   MetaNetX MNXR69352

168. Lysophospholipase L2 (2-acylglycerophosphoethanolamine, n-C12:0), EC 3.1.1.5
   2-Acyl-sn-glycero-3-phosphoethanolamine (n-C12:0) + H2O => laurate + sn-Glycero-3-phosphoethanolamine + H+  (cytoplasm)
   Genes: FF32_RS05290
   MetaNetX MNXR94217

169. Lysophospholipase L2 (2-acylglycerophosphoethanolamine, n-C14:0), EC 3.1.1.5
   2-Acyl-sn-glycero-3-phosphoethanolamine (n-C14:0) + H2O => sn-Glycero-3-phosphoethanolamine + H+ + tetradecanoate (n-C14:0)  (cytoplasm)
   Genes: FF32_RS05290
   MetaNetX MNXR3312

170. Lysophospholipase L2 (2-acylglycerophosphoethanolamine, n-C14:1), EC 3.1.1.5
   2-Acyl-sn-glycero-3-phosphoethanolamine (n-C14:1) + H2O => sn-Glycero-3-phosphoethanolamine + H+ + tetradecenoate (n-C14:1)  (cytoplasm)
   Genes: FF32_RS05290
   MetaNetX MNXR94218

171. Lysophospholipase L2 (2-acylglycerophosphoethanolamine, n-C16:0), EC 3.1.1.5
   2-Acyl-sn-glycero-3-phosphoethanolamine (n-C16:0) + H2O => sn-Glycero-3-phosphoethanolamine + H+ + Hexadecanoate (n-C16:0)  (cytoplasm)
   Genes: FF32_RS05290
   MetaNetX MNXR69370

172. Lysophospholipase L2 (2-acylglycerophosphoethanolamine, n-C16:1), EC 3.1.1.5
   2-Acyl-sn-glycero-3-phosphoethanolamine (n-C16:1) + H2O => sn-Glycero-3-phosphoethanolamine + H+ + Hexadecenoate (n-C16:1)  (cytoplasm)
   Genes: FF32_RS05290
   MetaNetX MNXR94219

173. Lysophospholipase L2 (2-acylglycerophosphoethanolamine, n-C18:0), EC 3.1.1.5
   2-Acyl-sn-glycero-3-phosphoethanolamine (n-C18:0) + H2O => sn-Glycero-3-phosphoethanolamine + H+ + octadecanoate (n-C18:0)  (cytoplasm)
   Genes: FF32_RS05290
   MetaNetX MNXR69371

174. Lysophospholipase L2 (2-acylglycerophosphoethanolamine, n-C18:1), EC 3.1.1.5
   2-Acyl-sn-glycero-3-phosphoethanolamine (n-C18:1) + H2O => sn-Glycero-3-phosphoethanolamine + H+ + octadecenoate (n-C18:1)  (cytoplasm)
   Genes: FF32_RS05290
   MetaNetX MNXR94220

175. Lysophospholipase L2 (2-acylglycerophosphoglycerol, n-C12:0), EC 3.1.1.5
   2-Acyl-sn-glycero-3-phosphoglycerol (n-C12:0) + H2O => laurate + Glycerophosphoglycerol + H+  (cytoplasm)
   Genes: FF32_RS05290
   MetaNetX MNXR94221

176. Lysophospholipase L2 (2-acylglycerophosphoglycerol, n-C14:0), EC 3.1.1.5
   2-Acyl-sn-glycero-3-phosphoglycerol (n-C14:0) + H2O => Glycerophosphoglycerol + H+ + tetradecanoate (n-C14:0)  (cytoplasm)
   Genes: FF32_RS05290
   MetaNetX MNXR94222

177. Lysophospholipase L2 (2-acylglycerophosphoglycerol, n-C14:1), EC 3.1.1.5
   2-Acyl-sn-glycero-3-phosphoglycerol (n-C14:1) + H2O => Glycerophosphoglycerol + H+ + tetradecenoate (n-C14:1)  (cytoplasm)
   Genes: FF32_RS05290
   MetaNetX MNXR94223

178. Lysophospholipase L2 (2-acylglycerophosphoglycerol, n-C16:0), EC 3.1.1.5
   2-Acyl-sn-glycero-3-phosphoglycerol (n-C16:0) + H2O => Glycerophosphoglycerol + H+ + Hexadecanoate (n-C16:0)  (cytoplasm)
   Genes: FF32_RS05290
   MetaNetX MNXR94224

179. Lysophospholipase L2 (2-acylglycerophosphoglycerol, n-C16:1), EC 3.1.1.5
   2-Acyl-sn-glycero-3-phosphoglycerol (n-C16:1) + H2O => Glycerophosphoglycerol + H+ + Hexadecenoate (n-C16:1)  (cytoplasm)
   Genes: FF32_RS05290
   MetaNetX MNXR94225

180. Lysophospholipase L2 (2-acylglycerophosphoglycerol, n-C18:0), EC 3.1.1.5
   2-Acyl-sn-glycero-3-phosphoglycerol (n-C18:0) + H2O => Glycerophosphoglycerol + H+ + octadecanoate (n-C18:0)  (cytoplasm)
   Genes: FF32_RS05290
   MetaNetX MNXR94226

181. Lysophospholipase L2 (2-acylglycerophosphoglycerol, n-C18:1), EC 3.1.1.5
   2-Acyl-sn-glycero-3-phosphoglycerol (n-C18:1) + H2O => Glycerophosphoglycerol + H+ + octadecenoate (n-C18:1)  (cytoplasm)
   Genes: FF32_RS05290
   MetaNetX MNXR94227

Subsystem: Glycerophospholipid metabolism